Porphyrin metabolism - Fuscovulum ytuae
KEGG pathway fyt00860
Organism: Fuscovulum ytuae (Prokaryotes > Bacteria > Alphaproteobacteria > Fuscovulum)
The steps and any description are KEGG's general ones. This genome's genes are matched to them by orthology.
Only part of this genome's gene assignments is listed here.
Class: Metabolism > Metabolism of cofactors and vitamins

Cobalamin biosynthesis, aerobic, uroporphyrinogen III => precorrin 2 => cobyrinate a,c-diamide (module M00925, complete in this genome)
1) Uroporphyrinogen III => Precorrin 2. 2 S-Adenosyl-L-methionine + Uroporphyrinogen III <=> 2 S-Adenosyl-L-homocysteine + Precorrin 2 (R03194, EC 2.1.1.107). Catalysed by uroporphyrin-III C-methyltransferase: cobA (QF092_02285), cobA (QF092_10150).
2) Precorrin 2 => Precorrin 3A. S-Adenosyl-L-methionine + Precorrin 2 <=> S-Adenosyl-L-homocysteine + Precorrin 3A + H+ (R03948, EC 2.1.1.130). Catalysed by precorrin-2/cobalt-factor-2 C20-methyltransferase: QF092_10115.
3) Precorrin 3A => Precorrin 3B. Precorrin 3A + Oxygen + NADH + H+ <=> Precorrin 3B + NAD+ + H2O (R05217, EC 1.14.13.83). Catalysed by precorrin-3B synthase: cobG (QF092_10105).
4) Precorrin 3B => Precorrin 4. S-Adenosyl-L-methionine + Precorrin 3B <=> S-Adenosyl-L-homocysteine + Precorrin 4 (R05180, EC 2.1.1.131). Catalysed by precorrin-3B C17-methyltransferase / cobalt-factor III methyltransferase: cobJ (QF092_10120).
5) Precorrin 4 => Precorrin 5. S-Adenosyl-L-methionine + Precorrin 4 <=> S-Adenosyl-L-homocysteine + Precorrin 5 (R05181, EC 2.1.1.133). Catalysed by precorrin-4/cobalt-precorrin-4 C11-methyltransferase: cobM (QF092_10140).
6) Precorrin 5 => Precorrin 6X. Precorrin 6X + Acetate + S-Adenosyl-L-homocysteine <=> Precorrin 5 + S-Adenosyl-L-methionine + H2O (R05219, EC 2.1.1.152). Catalysed by precorrin-6A synthase: cobF (QF092_10160).
7) Precorrin 6X => Precorrin 6Y. Precorrin 6Y + NADP+ <=> Precorrin 6X + NADPH + H+ (R05150, EC 1.3.1.54). Catalysed by precorrin-6A/cobalt-precorrin-6A reductase: QF092_10125.
8) Precorrin 6Y => Precorrin 8X. 2 S-Adenosyl-L-methionine + Precorrin 6Y <=> 2 S-Adenosyl-L-homocysteine + Precorrin 8X + CO2 (R05149, EC 2.1.1.132). Catalysed by precorrin-6B C5,15-methyltransferase / cobalt-precorrin-6B C5,C15-methyltransferase: cbiT (QF092_10130).
9) Precorrin 8X <=> Hydrogenobyrinate (R05177, EC 5.4.99.61). Catalysed by precorrin-8X/cobalt-precorrin-8 methylmutase: QF092_10110.
10) Hydrogenobyrinate => Hydrogenobyrinate a,c diamide. Hydrogenobyrinate + 2 L-Glutamine + 2 ATP + 2 H2O <=> Hydrogenobyrinate a,c diamide + 2 Orthophosphate + 2 L-Glutamate + 2 ADP (R05224, EC 6.3.5.9). Catalysed by cobyrinic acid a,c-diamide synthase: QF092_10145.
11) Hydrogenobyrinate a,c diamide => Cob(II)yrinate a,c diamide. Hydrogenobyrinate a,c diamide + Cobalt ion + ATP + H2O <=> Cob(II)yrinate a,c diamide + Orthophosphate + ADP + H+ (R05227, EC 6.6.1.2). Catalysed by cobaltochelatase CobN: cobN (QF092_10100); cobaltochelatase CobS: cobS (QF092_05515); cobaltochelatase CobT: cobT (QF092_05540).

Heme biosynthesis, plants and bacteria, glutamate => heme (module M00121, partly present)
1) L-Glutamate => L-Glutamyl-tRNA(Glu). tRNA(Glu) + L-Glutamate + ATP <=> L-Glutamyl-tRNA(Glu) + Diphosphate + AMP (R05578, EC 6.1.1.17). Catalysed by glutamyl-tRNA synthetase: gltX (QF092_05380), gltX (QF092_18245).
2) L-Glutamyl-tRNA(Glu) => (S)-4-Amino-5-oxopentanoate. Reaction R04109.
3) (S)-4-Amino-5-oxopentanoate => 5-Aminolevulinate. 5-Aminolevulinate <=> (S)-4-Amino-5-oxopentanoate (R02272, EC 5.4.3.8). Catalysed by glutamate-1-semialdehyde 2,1-aminomutase: QF092_07990, QF092_19760.
4) 5-Aminolevulinate => Porphobilinogen. 2 5-Aminolevulinate <=> Porphobilinogen + 2 H2O (R00036, EC 4.2.1.24). Catalysed by porphobilinogen synthase: hemB (QF092_04115).
5) Porphobilinogen => Hydroxymethylbilane. 4 Porphobilinogen + H2O <=> Hydroxymethylbilane + 4 Ammonia (R00084, EC 2.5.1.61). Catalysed by hydroxymethylbilane synthase: hemC (QF092_15165).
6) Hydroxymethylbilane => Uroporphyrinogen III. Hydroxymethylbilane <=> Uroporphyrinogen III + H2O (R03165, EC 4.2.1.75). Catalysed by uroporphyrinogen-III synthase: QF092_12825.
7) Uroporphyrinogen III => Coproporphyrinogen III. Uroporphyrinogen III <=> Coproporphyrinogen III + 4 CO2 (R03197, EC 4.1.1.37). Catalysed by uroporphyrinogen decarboxylase: hemE (QF092_15160).
8) Coproporphyrinogen III => Protoporphyrinogen IX. Coproporphyrinogen III + Oxygen <=> Protoporphyrinogen IX + 2 CO2 + 2 H2O (R03220, EC 1.3.3.3). Catalysed by coproporphyrinogen III oxidase: hemF (QF092_15145). Alternatively: Coproporphyrinogen III + 2 S-Adenosyl-L-methionine <=> Protoporphyrinogen IX + 2 CO2 + 2 L-Methionine + 2 5'-Deoxyadenosine (R06895, EC 1.3.98.3). Catalysed by oxygen-independent coproporphyrinogen III oxidase: hemN (QF092_15045).
9) Protoporphyrinogen IX => Protoporphyrin. Protoporphyrinogen IX + 3 Acceptor <=> Protoporphyrin + 3 Reduced acceptor (R12605, EC 1.3.99.-). Catalysed by protoporphyrinogen IX oxidase: hemJ (QF092_12985).
10) Protoporphyrin => Heme. Protoporphyrin + Fe2+ <=> Heme + 2 H+ (R00310, EC 4.98.1.1). Catalysed by protoporphyrin/coproporphyrin ferrochelatase: hemH (QF092_13420).

Cobalamin biosynthesis, anaerobic, uroporphyrinogen III => sirohydrochlorin => cobyrinate a,c-diamide (module M00924, partly present)
1) Uroporphyrinogen III => Precorrin 2. Reaction R03194 (cobA), as in step 1 of module M00925.
2) Precorrin 2 => Sirohydrochlorin. Reaction R03947.
3) Sirohydrochlorin => Cobalt-sirohydrochlorin. Reaction R05807.
4) Cobalt-sirohydrochlorin => Cobalt-factor III. Cobalt-sirohydrochlorin + S-Adenosyl-L-methionine <=> Cobalt-factor III + S-Adenosyl-L-homocysteine (R05808, EC 2.1.1.151). Catalysed by precorrin-2/cobalt-factor-2 C20-methyltransferase: QF092_10115.
5) Cobalt-factor III => Cobalt-precorrin 4. S-Adenosyl-L-methionine + Cobalt-factor III + Reduced acceptor <=> S-Adenosyl-L-homocysteine + Cobalt-precorrin 4 + Acceptor (R11580, EC 2.1.1.272). Catalysed by precorrin-3B C17-methyltransferase / cobalt-factor III methyltransferase: cobJ.
6) Cobalt-precorrin 4 => Cobalt-precorrin 5A. Cobalt-precorrin 4 + S-Adenosyl-L-methionine <=> Cobalt-precorrin 5A + S-Adenosyl-L-homocysteine (R05810, EC 2.1.1.271). Catalysed by precorrin-4/cobalt-precorrin-4 C11-methyltransferase: cobM.
7) Cobalt-precorrin 5A => Cobalt-precorrin 5B. Cobalt-precorrin 5A + H2O <=> Cobalt-precorrin 5B + Acetaldehyde (R07772, EC 3.7.1.12). Catalysed by cobalt-precorrin 5A hydrolase: QF092_10135.
8) Cobalt-precorrin 5B => Cobalt-precorrin 6. Reaction R07773.
9) Cobalt-precorrin 6 => Cobalt-dihydro-precorrin 6. Cobalt-precorrin 6 + NADH + H+ <=> Cobalt-dihydro-precorrin 6 + NAD+ (R05812, EC 1.3.1.106). Catalysed by precorrin-6A/cobalt-precorrin-6A reductase: QF092_10125.
10) Cobalt-dihydro-precorrin 6 => Cobalt-precorrin 7. Cobalt-dihydro-precorrin 6 + S-Adenosyl-L-methionine <=> Cobalt-precorrin 7 + S-Adenosyl-L-homocysteine + CO2 (R07774, EC 2.1.1.196). Catalysed by precorrin-6B C5,15-methyltransferase / cobalt-precorrin-6B C5,C15-methyltransferase: cbiT.
11) Cobalt-precorrin 7 => Cobalt-precorrin 8. Cobalt-precorrin 7 + S-Adenosyl-L-methionine <=> Cobalt-precorrin 8 + S-Adenosyl-L-homocysteine (R07775, EC 2.1.1.289). Catalysed by precorrin-6B C5,15-methyltransferase / cobalt-precorrin-6B C5,C15-methyltransferase: cbiT.
12) Cobalt-precorrin 8 <=> Cobyrinate (R05814, EC 5.4.99.60). Catalysed by precorrin-8X/cobalt-precorrin-8 methylmutase: QF092_10110.
13) Cobyrinate => Cob(II)yrinate a,c diamide. Cobyrinate + 2 L-Glutamine + 2 ATP + 2 H2O <=> Cob(II)yrinate a,c diamide + 2 L-Glutamate + 2 ADP + 2 Orthophosphate (R05815, EC 6.3.5.11). Catalysed by cobyrinic acid a,c-diamide synthase: QF092_10145.

Cobalamin biosynthesis, cobyrinate a,c-diamide => cobalamin (module M00122, partly present)
1) Cob(II)yrinate a,c diamide => Adenosyl cobyrinate a,c diamide. 2 ATP + 2 Cob(II)yrinate a,c diamide + [Reduced NADPH---hemoprotein reductase] <=> 2 Triphosphate + 2 Adenosyl cobyrinate a,c diamide + [Oxidized NADPH---hemoprotein reductase] (R12184, EC 2.5.1.17). Catalysed by cob(I)alamin adenosyltransferase: QF092_15490; cob(I)alamin adenosyltransferase: cobO (QF092_10085).
2) Adenosyl cobyrinate a,c diamide => Adenosyl cobyrinate hexaamide. Adenosyl cobyrinate a,c diamide + 4 L-Glutamine + 4 ATP + 4 H2O <=> Adenosyl cobyrinate hexaamide + 4 L-Glutamate + 4 Orthophosphate + 4 ADP (R05225, EC 6.3.5.10). Catalysed by adenosylcobyric acid synthase: QF092_10080.
3) Adenosyl cobyrinate hexaamide => Adenosyl cobinamide. ATP + Adenosyl cobyrinate hexaamide + (R)-1-Aminopropan-2-ol <=> ADP + Orthophosphate + Adenosyl cobinamide (R07302, EC 6.3.1.10). Catalysed by adenosylcobinamide-phosphate synthase: cbiB (QF092_10525).
4) Adenosyl cobinamide => Adenosyl cobinamide phosphate. Adenosyl cobinamide + ATP <=> Adenosyl cobinamide phosphate + ADP (R05221, EC 2.7.1.156). Catalysed by adenosylcobinamide kinase / adenosylcobinamide-phosphate guanylyltransferase: cobU (QF092_09510). Alternatively: Adenosyl cobinamide + GTP <=> Adenosyl cobinamide phosphate + GDP (R06558, EC 2.7.1.156). Catalysed by adenosylcobinamide kinase / adenosylcobinamide-phosphate guanylyltransferase: cobU.
* Alternative to steps 3-4: Adenosyl cobyrinate hexaamide => Adenosyl cobinamide phosphate. Adenosyl cobyrinate hexaamide + D-1-Aminopropan-2-ol O-phosphate + ATP <=> Adenosyl cobinamide phosphate + ADP + Orthophosphate (R06529, EC 6.3.1.10). Catalysed by adenosylcobinamide-phosphate synthase: cbiB.
5) Adenosyl cobinamide phosphate => Adenosine-GDP-cobinamide. Adenosyl cobinamide phosphate + GTP <=> Adenosine-GDP-cobinamide + Diphosphate (R05222, EC 2.7.7.62). Catalysed by adenosylcobinamide kinase / adenosylcobinamide-phosphate guanylyltransferase: cobU.
6) New starting compound: Dimethylbenzimidazole => N1-(5-Phospho-alpha-D-ribosyl)-5,6-dimethylbenzimidazole. Nicotinate D-ribonucleotide + Dimethylbenzimidazole <=> Nicotinate + N1-(5-Phospho-alpha-D-ribosyl)-5,6-dimethylbenzimidazole + H+ (R04148, EC 2.4.2.21). Catalysed by nicotinate-nucleotide--dimethylbenzimidazole phosphoribosyltransferase: cobT (QF092_07895).
7) N1-(5-Phospho-alpha-D-ribosyl)-5,6-dimethylbenzimidazole => alpha-Ribazole. Reaction R04594.
8) Adenosine-GDP-cobinamide + alpha-Ribazole => Cobamide coenzyme. Cobamide coenzyme + GMP <=> Adenosine-GDP-cobinamide + alpha-Ribazole (R05223, EC 2.7.8.26). Catalysed by adenosylcobinamide-GDP ribazoletransferase: cobS (QF092_07900).

Further reactions
* Coproporphyrin III => Fe-coproporphyrin III. Fe-coproporphyrin III + 2 H+ <=> Coproporphyrin III + Fe2+ (R11329, EC 4.99.1.9). Catalysed by protoporphyrin/coproporphyrin ferrochelatase: hemH.
* Glycine => 5-Aminolevulinate. Succinyl-CoA + Glycine <=> 5-Aminolevulinate + CoA + CO2 (R00830, EC 2.3.1.37). Catalysed by 5-aminolevulinate synthase: hemA (QF092_03405), hemA (QF092_06770).
* Cob(I)yrinate a,c diamide => Adenosyl cobyrinate a,c diamide. Cob(I)yrinate a,c diamide + ATP <=> Adenosyl cobyrinate a,c diamide + Triphosphate (R05220, EC 2.5.1.17). Catalysed by cob(I)alamin adenosyltransferase: QF092_15490; cob(I)alamin adenosyltransferase: cobO.
* Uroporphyrinogen I => Coproporphyrinogen I. Uroporphyrinogen I <=> Coproporphyrinogen I + 4 CO2 (R04972, EC 4.1.1.37). Catalysed by uroporphyrinogen decarboxylase: hemE.
* Protoporphyrin => Magnesium protoporphyrin. ATP + Protoporphyrin + Magnesium cation + H2O <=> ADP + Orthophosphate + Magnesium protoporphyrin + 2 H+ (R03877, EC 6.6.1.1). Catalysed by magnesium chelatase subunit H: QF092_06720; magnesium chelatase subunit D: QF092_06655; magnesium chelatase subunit I: bchI (QF092_06650).
* Magnesium protoporphyrin => Magnesium protoporphyrin monomethyl ester. S-Adenosyl-L-methionine + Magnesium protoporphyrin <=> S-Adenosyl-L-homocysteine + Magnesium protoporphyrin monomethyl ester (R04237, EC 2.1.1.11). Catalysed by magnesium-protoporphyrin O-methyltransferase: bchM (QF092_06730).
* Magnesium protoporphyrin monomethyl ester => 13(1)-Hydroxy-magnesium-protoporphyrin IX 13-monomethyl ester. Magnesium protoporphyrin monomethyl ester + NADPH + H+ + Oxygen <=> 13(1)-Hydroxy-magnesium-protoporphyrin IX 13-monomethyl ester + NADP+ + H2O (R06265, EC 1.14.13.81). Catalysed by magnesium-protoporphyrin IX monomethyl ester (oxidative) cyclase: acsF (QF092_06760).
* 13(1)-Hydroxy-magnesium-protoporphyrin IX 13-monomethyl ester => 13(1)-Oxo-magnesium-protoporphyrin IX 13-monomethyl ester. 13(1)-Hydroxy-magnesium-protoporphyrin IX 13-monomethyl ester + NADPH + H+ + Oxygen <=> 13(1)-Oxo-magnesium-protoporphyrin IX 13-monomethyl ester + NADP+ + 2 H2O (R06266, EC 1.14.13.81). Catalysed by magnesium-protoporphyrin IX monomethyl ester (oxidative) cyclase: acsF.
* 13(1)-Oxo-magnesium-protoporphyrin IX 13-monomethyl ester => Divinylprotochlorophyllide. 13(1)-Oxo-magnesium-protoporphyrin IX 13-monomethyl ester + NADPH + H+ + Oxygen <=> Divinylprotochlorophyllide + NADP+ + 2 H2O (R06267, EC 1.14.13.81). Catalysed by magnesium-protoporphyrin IX monomethyl ester (oxidative) cyclase: acsF.
* Divinylprotochlorophyllide => Protochlorophyllide. Divinylprotochlorophyllide + 2 H+ <=> Protochlorophyllide (R06271). Catalysed by divinyl protochlorophyllide a 8-vinyl-reductase: bchJ (QF092_06685).
* Chlorophyllide => Chlorophyll a. Chlorophyllide + Phytyl diphosphate <=> Chlorophyll a + Diphosphate (R06284, EC 2.5.1.62). Catalysed by chlorophyll/bacteriochlorophyll a synthase: chlG (QF092_06680).
* Chlorophyllide => 3-Vinylbacteriochlorophyllide a. Chlorophyllide + 2 Reduced ferredoxin + ATP + H2O + 2 H+ <=> 3-Vinylbacteriochlorophyllide a + 2 Oxidized ferredoxin + ADP + Orthophosphate (R09053, EC 1.3.7.15). Catalysed by 3,8-divinyl chlorophyllide a/chlorophyllide a reductase subunit X: QF092_06600; 3,8-divinyl chlorophyllide a/chlorophyllide a reductase subunit Y: bchY (QF092_06595); 3,8-divinyl chlorophyllide a/chlorophyllide a reductase subunit Z: bchZ (QF092_06590).
* 3-Vinylbacteriochlorophyllide a => 3-Hydroxyethylbacteriochlorophyllide a. 3-Vinylbacteriochlorophyllide a + H2O <=> 3-Hydroxyethylbacteriochlorophyllide a (R09054, EC 4.2.1.165). Catalysed by 3-vinyl bacteriochlorophyllide hydratase: bchF (QF092_06705).
* 3-Hydroxyethylbacteriochlorophyllide a => Bacteriochlorophyllide a. 3-Hydroxyethylbacteriochlorophyllide a + NAD+ <=> Bacteriochlorophyllide a + NADH + H+ (R09055, EC 1.1.1.396). Catalysed by bacteriochlorophyllide a dehydrogenase: bchC (QF092_06605).
* Bacteriochlorophyllide b => Geranylgeranyl bacteriochlorophyllide b. Bacteriochlorophyllide b + Geranylgeranyl diphosphate <=> Geranylgeranyl bacteriochlorophyllide b + Diphosphate (R11517, EC 2.5.1.133). Catalysed by chlorophyll/bacteriochlorophyll a synthase: chlG.
* Geranylgeranyl bacteriochlorophyllide b => Bacteriochlorophyll b. Geranylgeranyl bacteriochlorophyllide b + 3 NADPH + 3 H+ <=> Bacteriochlorophyll b + 3 NADP+ (R11518, EC 1.3.1.111). Catalysed by geranylgeranyl diphosphate/geranylgeranyl-bacteriochlorophyllide a reductase: QF092_06670.
* Bacteriochlorophyllide a => Geranylgeranyl bacteriochlorophyllide a. Geranylgeranyl diphosphate + Bacteriochlorophyllide a <=> Geranylgeranyl bacteriochlorophyllide a + Diphosphate (R11514, EC 2.5.1.133). Catalysed by chlorophyll/bacteriochlorophyll a synthase: chlG.
* Geranylgeranyl bacteriochlorophyllide a => Bacteriochlorophyll a. Bacteriochlorophyll a + 3 NADP+ <=> Geranylgeranyl bacteriochlorophyllide a + 3 NADPH + 3 H+ (R11226, EC 1.3.1.111). Catalysed by geranylgeranyl diphosphate/geranylgeranyl-bacteriochlorophyllide a reductase: QF092_06670.
* Chlorophyllide => 3-Hydroxyethylchlorophyllide a. Chlorophyllide + H2O <=> 3-Hydroxyethylchlorophyllide a (R09059, EC 4.2.1.165). Catalysed by 3-vinyl bacteriochlorophyllide hydratase: bchF.
* 3-Hydroxyethylchlorophyllide a => 3-Hydroxyethylbacteriochlorophyllide a. 3-Hydroxyethylchlorophyllide a + 2 Reduced ferredoxin + ATP + H2O + 2 H+ <=> 3-Hydroxyethylbacteriochlorophyllide a + 2 Oxidized ferredoxin + ADP + Orthophosphate (R09060, EC 1.3.7.15). Catalysed by 3,8-divinyl chlorophyllide a/chlorophyllide a reductase subunit X: QF092_06600; 3,8-divinyl chlorophyllide a/chlorophyllide a reductase subunit Y: bchY; 3,8-divinyl chlorophyllide a/chlorophyllide a reductase subunit Z: bchZ.
* Chlorophyllide b => Chlorophyll b. Chlorophyllide b + Phytyl diphosphate <=> Chlorophyll b + Diphosphate (R09067, EC 2.5.1.62). Catalysed by chlorophyll/bacteriochlorophyll a synthase: chlG.
* Protochlorophyllide => Chlorophyllide. Chlorophyllide + Oxidized ferredoxin + 2 ADP + 2 Orthophosphate <=> Protochlorophyllide + Reduced ferredoxin + 2 ATP + 2 H2O (R06282, EC 1.3.7.7). Catalysed by light-independent protochlorophyllide reductase subunit L: bchL (QF092_06725); light-independent protochlorophyllide reductase subunit N: QF092_06710; light-independent protochlorophyllide reductase subunit B: bchB (QF092_06715).
* 13(1)-Oxo-magnesium-protoporphyrin IX 13-monomethyl ester => Divinylprotochlorophyllide. 13(1)-Oxo-magnesium-protoporphyrin IX 13-monomethyl ester + S-Adenosyl-L-methionine <=> Divinylprotochlorophyllide + 5'-Deoxyadenosine + L-Methionine (R06270, EC 1.21.98.3). Catalysed by anaerobic magnesium-protoporphyrin IX monomethyl ester cyclase: bchE (QF092_06690).
* 13(1)-Hydroxy-magnesium-protoporphyrin IX 13-monomethyl ester => 13(1)-Oxo-magnesium-protoporphyrin IX 13-monomethyl ester. 13(1)-Hydroxy-magnesium-protoporphyrin IX 13-monomethyl ester + S-Adenosyl-L-methionine <=> 13(1)-Oxo-magnesium-protoporphyrin IX 13-monomethyl ester + 5'-Deoxyadenosine + L-Methionine (R06269, EC 1.21.98.3). Catalysed by anaerobic magnesium-protoporphyrin IX monomethyl ester cyclase: bchE.
* Magnesium protoporphyrin monomethyl ester => 13(1)-Hydroxy-magnesium-protoporphyrin IX 13-monomethyl ester. Magnesium protoporphyrin monomethyl ester + S-Adenosyl-L-methionine + H2O <=> 13(1)-Hydroxy-magnesium-protoporphyrin IX 13-monomethyl ester + 5'-Deoxyadenosine + L-Methionine (R06268, EC 1.21.98.3). Catalysed by anaerobic magnesium-protoporphyrin IX monomethyl ester cyclase: bchE.
* Heme => Heme O. Heme + H2O + trans,trans-Farnesyl diphosphate <=> Heme O + Diphosphate (R07411, EC 2.5.1.141). Catalysed by heme o synthase: cyoE (QF092_01500).
* Heme O => Heme A. Heme O + H2O + 2 Acceptor <=> Heme A + 2 Reduced acceptor (R07412, EC 1.17.99.9). Catalysed by heme a synthase: QF092_05930.
* Heme => Biliverdin-IX-delta + Fe2+. Heme + 3 Reduced acceptor + 3 Oxygen <=> Biliverdin-IX-delta + CO + Fe2+ + 3 Acceptor + 3 H2O (R11816, EC 1.14.99.58). Catalysed by heme oxygenase (biliverdin-IX-beta and delta-forming): QF092_09310.
* Heme => Biliverdin-IX-beta + Fe2+. Heme + 3 Reduced acceptor + 3 Oxygen <=> Biliverdin-IX-beta + CO + Fe2+ + 3 Acceptor + 3 H2O (R11817, EC 1.14.99.58). Catalysed by heme oxygenase (biliverdin-IX-beta and delta-forming): QF092_09310.
* Cob(I)alamin => Cobamide coenzyme. ATP + Cob(I)alamin <=> Triphosphate + Cobamide coenzyme (R01492, EC 2.5.1.17). Catalysed by cob(I)alamin adenosyltransferase: QF092_15490; cob(I)alamin adenosyltransferase: cobO.
* Cobinamide => Adenosyl cobinamide. ATP + Cobinamide <=> Triphosphate + Adenosyl cobinamide (R07268, EC 2.5.1.17). Catalysed by cob(I)alamin adenosyltransferase: QF092_15490; cob(I)alamin adenosyltransferase: cobO.

Modules complete in this genome
* Cobalamin biosynthesis, aerobic, uroporphyrinogen III => precorrin 2 => cobyrinate a,c-diamide (M00925)
